Phosphatidylinositol phosphate biosynthesis in Nocardia puris

Class: Phospholipid metabolism. Proteins placed by automatic annotation (unreviewed entries).

Member. Genes: DFR74_101343 (A0A366E1Y7)
  a CDP-1,2-diacyl-sn-glycerol + 1D-myo-inositol 3-phosphate = a 1,2-diacyl-sn-glycero-3-phospho-(1D-myo-inositol-3-phosphate) + CMP + H(+) [RHEA:60504]
  1,2-di-(9Z-octadecenoyl)-sn-glycero-3-cytidine-5'-diphosphate + 1D-myo-inositol 3-phosphate = 1,2-di-(9Z-octadecenoyl)-sn-glycero-3-phospho-(1D-myo-inositol-3-phosphate) + CMP + H(+) [RHEA:61216]
